# Homologous recombination - Slackia exigua
KEGG pathway seig03440
Organism: Slackia exigua (Prokaryotes > Bacteria > Actinomycetota > Slackia)
The steps and any description are KEGG's general ones. This genome's genes are matched to them by orthology.
Only part of this genome's gene assignments is listed here.
Class: Genetic Information Processing > Replication and repair

[Genes]
pnp (M1L65_04185): polyribonucleotide nucleotidyltransferase [K00962; EC 2.7.7.8]
ruvC (M1L65_01555): crossover junction endodeoxyribonuclease RuvC [K01159; EC 3.1.21.10]
dnaB (M1L65_00195): replicative DNA helicase [K02314; EC 5.6.2.3]
dnaG (M1L65_05000): DNA primase [K02316; EC 2.7.7.101]
polA (M1L65_02445): DNA polymerase I [K02335; EC 2.7.7.7]
dnaE (M1L65_01445): DNA polymerase III subunit alpha [K02337; EC 2.7.7.7]
dnaN (M1L65_00010): DNA polymerase III subunit beta [K02338; EC 2.7.7.7]
cas2e (M1L65_03160): DNA polymerase III subunit epsilon [K02342; EC 2.7.7.7]
dnaX (M1L65_01155): DNA polymerase III subunit gamma/tau [K02343; EC 2.7.7.7]
ssb (M1L65_00180): single-strand DNA-binding protein [K03111]
ssb (M1L65_05995): single-strand DNA-binding protein [K03111]
ruvB (M1L65_01565): holliday junction DNA helicase RuvB [K03551; EC 5.6.2.4]
recA (M1L65_04085): recombination protein RecA [K03553]
recO (M1L65_03825): DNA repair protein RecO (recombination protein O) [K03584]
recF (M1L65_00005): DNA replication and repair protein RecF [K03629]
recN (M1L65_02070): DNA repair protein RecN (Recombination protein N) [K03631]
recQ (M1L65_06815): ATP-dependent DNA helicase RecQ [K03654; EC 5.6.2.4]
priA (M1L65_04685): primosomal protein N' (replication factor Y) (superfamily II helicase) [K04066; EC 5.6.2.4]
recJ (M1L65_07465): single-stranded-DNA-specific exonuclease [K07462; EC 3.1.-.-]
